Non-phosphorylated Entner-Doudoroff pathway in Rubripirellula lacrimiformis K22.7

Genome GCF_007741535.1 (Planctomycetota); 6 of 11 orthologous groups present.

- Gdh, Glucose 1-dehydrogenase (COG1063; EC 1.1.1.47): K227x_RS02460 (WP_218933717.1, 366 aa), K227x_RS07860 (WP_145169004.1, 341 aa), K227x_RS09715 (WP_145169321.1, 405 aa), K227x_RS09940 (WP_145169353.1, 346 aa), K227x_RS09990 (WP_145169363.1, 367 aa), K227x_RS11795 (WP_145169670.1, 341 aa), K227x_RS15215 (WP_145170727.1, 390 aa), K227x_RS28345 (WP_145176036.1, 346 aa)
- Gld, Glucose 1-dehydrogenase (COG2303; EC 1.1.5.9): K227x_RS28245 (WP_145175985.1, 492 aa)
- Gnl, Gluconolactonase (COG3386; EC 3.1.1.17): K227x_RS03700 (WP_145168124.1, 361 aa), K227x_RS07660 (WP_246146657.1, 389 aa), K227x_RS09870 (WP_145169344.1, 307 aa), K227x_RS15385 (WP_145177942.1, 312 aa), K227x_RS17055 (WP_246145867.1, 636 aa), K227x_RS17930 (WP_145178063.1, 842 aa), K227x_RS18515 (WP_145171817.1, 320 aa), K227x_RS19225 (WP_246145931.1, 355 aa), K227x_RS19255 (WP_145172053.1, 333 aa)
- GntF, Gluconate kinase (COG1070; EC 2.7.1.12): K227x_RS05935 (WP_145168678.1, 508 aa), K227x_RS21850 (WP_145172904.1, 501 aa)
- Gad, Gluconate dehydratase (COG4948; EC 4.2.1.39): K227x_RS01200 (WP_145167702.1, 385 aa), K227x_RS02050 (WP_145167846.1, 355 aa), K227x_RS09630 (WP_145169311.1, 367 aa), K227x_RS12560 (WP_145169882.1, 472 aa)
- GckA, Glycerate 2-kinase (COG2379; EC 2.7.1.165): K227x_RS11910 (WP_246146757.1, 472 aa)
Not found in this genome: GntK (COG3265), CutA (COG1529), CutB (COG1319), CutC (COG2080), GarK (COG1929)
